One subsystem of EMBL GEMs Methylotenera mobilis JLW8, a genome-scale metabolic model of Methylotenera mobilis JLW8: 36 reactions and 31 genes.
The model file names no subsystems; reactions are grouped by the subsystem or pathway that their identifiers have in BiGG, VMH, KEGG or MetaCyc, so a group may be only a fragment of its pathway.

- D-Ribulose 5-phosphate <-> D-Arabinose 5-phosphate in the cytosol. Arabinose-5-phosphate isomerase (EC 5.3.1.13), encoded by WP_015833106.1.
- N-acetylmuramate 6-phosphate + H2O -> N-Acetyl-D-glucosamine 6-phosphate + D-Lactate in the cytosol. N-acetylmuramate 6-phosphate hydrolase (EC 4.2.1.126), no gene assigned.
- Acetaldehyde + H2O + NAD+ -> Acetate + 2 H+ + NADH in the cytosol. Aldehyde dehydrogenase (acetaldehyde, NAD) (EC 1.2.1.5), encoded by WP_015831738.1.
- Acetaldehyde + H2O + NADP+ -> Acetate + 2 H+ + NADPH in the cytosol. Aldehyde dehydrogenase (acetaldehyde, NADP) (EC 1.2.1.5), encoded by WP_015831738.1.
- H2O + NADP+ + Propanal -> 2 H+ + NADPH + Propionate (n-C3:0) in the cytosol. Aldehyde dehydrogenase (propanal, NADP), encoded by WP_015831738.1.
- ATP + CoA + Propionate (n-C3:0) -> ADP + Phosphate + Propanoyl-CoA in the cytosol. Acetate-CoA ligase (ADP-forming) (EC 6.2.1.13), encoded by WP_015832320.1.
- H2O + Oxaloacetate + Propanoyl-CoA -> 2-Methylcitrate + CoA + H+ in the cytosol. 2-methylcitrate synthase (EC 2.3.3.5), encoded by WP_015831696.1.
- 2-Methylcitrate -> Cis-2-Methylaconitate + H2O in the cytosol. 2-methylcitrate dehydratase (EC 4.2.1.79), encoded by WP_015831695.1.
- Cis-2-Methylaconitate + H2O <-> Methylisocitrate in the cytosol. 2-methylisocitrate dehydratase (EC 4.2.1.99), encoded by WP_015831713.1.
- Methylisocitrate <-> Pyruvate + Succinate in the cytosol. Methylisocitrate lyase (EC 4.1.3.30), encoded by WP_015831697.1.
- D Arabinose <-> D-Ribulose in the cytosol. L-fucose isomerase (EC 5.3.1.3), encoded by WP_015832597.1.
- Butanal + H2O + Ferredoxin (oxidized form 4:2) <-> Butyrate (n-C4:0) + 3 H+ + Ferredoxin (reduced form 4:2) in the cytosol. Butyraldehyde:ferredoxin oxidoreductase, no gene assigned.
- Acetyl-CoA + Butyrate (n-C4:0) -> Acetate + Butanoyl-CoA in the cytosol. Acetyl-CoA:butyrate-CoA transferase (EC 2.8.3.8), no gene assigned.
- H2O + Cyclic diguanosine monophosphate -> H+ + 5-Phosphoguanylyl(3->5)guanosine in the cytosol. 3,5-cyclic-nucleotide phosphodiesterase, encoded by WP_012777490.1 or WP_012777496.1 or WP_015831371.1 or WP_015831591.1 or WP_015831993.1 or WP_015832360.1 or WP_015832503.1 or WP_015832719.1 or WP_015833078.1 or WP_015833129.1 or WP_041928695.1.
- Glycerol 3-phosphate + NADP+ <-> Dihydroxyacetone phosphate + H+ + NADPH in the cytosol. Glycerol-3-phosphate dehydrogenase (NADP) (EC 1.1.1.94), encoded by WP_015831516.1.
- Dihydroxyacetone phosphate + H2O -> Dihydroxyacetone + Phosphate in the cytosol. Alkaline phosphatase (EC 3.1.3.2), encoded by WP_012777627.1.
- ATP + D-Galactose <-> ADP + Alpha-D-Galactose 1-phosphate + H+ in the cytosol. Galactokinase (EC 2.7.1.6), no gene assigned.
- Myo-Inositol + NADP+ <-> H+ + NADPH + 2-Inosose in the cytosol. Ketoinositol reductase, encoded by WP_015832919.1.
- H2O + L-Lactaldehyde + NAD+ -> 2 H+ + L-Lactate + NADH in the cytosol. Lactaldehyde dehydrogenase (EC 1.2.1.22), encoded by WP_015831738.1.
- H+ + L-Lactaldehyde + NADH <-> (S)-Propane-1,2-diol + NAD+ in the cytosol. Lacaldehyde reductase (S-propane-1,2-diol forming) (EC 1.1.1.77), no gene assigned.
- 2-Phosphoglycolate + H2O -> Glycolate + Phosphate in the cytosol. Phosphoglycolate phosphatase (EC 3.1.3.18), encoded by WP_015831848.1 or WP_015833091.1 or WP_015833175.1.
- D-Mannose 1-phosphate <-> D-Mannose 6-phosphate in the cytosol. Phosphomannomutase (EC 5.4.2.8), encoded by WP_015832723.1.
- D-Mannose 6-phosphate <-> D-Fructose 6-phosphate in the cytosol. Mannose-6-phosphate isomerase (EC 5.3.1.8), no gene assigned.
- H2O + D-Mannose 6-phosphate -> D-Mannose + Phosphate in the cytosol. Mannose 6-phosphate phosphatase, encoded by WP_041928544.1.
- ATP + D-Mannose -> ADP + H+ + D-Mannose 6-phosphate in the cytosol. Hexokinase (D-mannose:ATP) (EC 2.7.1.7), no gene assigned.
- Alpha-D-Ribose 1-phosphate <-> Alpha-D-Ribose 5-phosphate in the cytosol. Phosphopentomutase (EC 5.4.2, 5.4.2.2, 5.4.2.7), encoded by WP_015832502.1.
- UDPglucose <-> UDPgalactose in the cytosol. UDPglucose 4-epimerase (EC 5.1.3.2), encoded by WP_015832663.1 or WP_041928542.1.
- Maltose + Maltotriose -> D-Glucose + Maltotetraose in the cytosol. Amylomaltase (maltotriose) (EC 2.4.1.25), encoded by WP_015831777.1.
- Maltose + Maltotetraose -> D-Glucose + Maltopentaose in the cytosol. Amylomaltase (maltotetraose) (EC 2.4.1.25), encoded by WP_015831777.1.
- Maltose + Maltopentaose -> D-Glucose + Maltohexaose in the cytosol. Amylomaltase (maltopentaose) (EC 2.4.1.25), encoded by WP_015831777.1.
- Maltose + Maltohexaose -> D-Glucose + Maltoheptaose in the cytosol. Amylomaltase (maltohexaose) (EC 2.4.1.25), encoded by WP_015831777.1.
- Maltoheptaose + Phosphate <-> D-Glucose 1-phosphate + Maltohexaose in the cytosol. Maltodextrin phosphorylase (maltoheptaose) (EC 2.4.1.1), no gene assigned.
- Maltopentaose + Phosphate <-> D-Glucose 1-phosphate + Maltotetraose in the cytosol. Maltodextrin phosphorylase (maltopentaose) (EC 2.4.1.1), no gene assigned.
- Maltohexaose + Phosphate <-> D-Glucose 1-phosphate + Maltopentaose in the cytosol. Maltodextrin phosphorylase (maltohexaose) (EC 2.4.1.1), no gene assigned.
- D-Glucose 1-phosphate <-> D-Glucose 6-phosphate in the cytosol. Phosphoglucomutase (EC 5.4.2.5), encoded by WP_015832723.1.
- H2O + Maltotetraose -> D-Glucose + Maltotriose in the cytosol. Maltodextrin glucosidase (maltotetraose), no gene assigned.

Genes: WP_015833106.1, WP_015832320.1, WP_015831738.1, WP_012777627.1, WP_015831777.1, WP_015832597.1, WP_012777490.1, WP_012777496.1, WP_015831371.1, WP_015831591.1, WP_015831993.1, WP_015832360.1, WP_015832503.1, WP_015832719.1, WP_015833078.1, WP_015833129.1, WP_041928695.1, WP_015831516.1, WP_015832919.1, WP_015831695.1, WP_015831697.1, WP_015831696.1, WP_015831713.1, WP_041928544.1, WP_015831848.1, WP_015833091.1, WP_015833175.1, WP_015832723.1, WP_015832502.1, WP_015832663.1, WP_041928542.1

Subsystem: Alternate Carbon Metabolism